EMBL GEMs Listeria rocourtiae FSL F6 920: Cell Envelope Biosynthesis
Organism: Listeria rocourtiae FSL F6 920
89 reactions and 22 genes.
The model file names no subsystems; reactions are grouped by the subsystem or pathway that their identifiers have in BiGG, VMH, KEGG or MetaCyc, so a group may be only a fragment of its pathway.

1. 3-oxoacyl-[acyl-carrier-protein] reductase (n-C4:0) (3OAR40), EC 1.1.1.100
   Acetoacetyl-ACP + H+ + NADPH <=> (3R)-3-Hydroxyacyl-[acyl-carrier protein] + NADP+  (cytosol)
   Genes: WP_036069682.1 or WP_036072351.1 or WP_036073559.1

2. 3-hydroxyacyl-[acyl-carrier-protein] dehydratase (n-C4:0) (3HAD40), EC 4.2.1.58
   (3R)-3-Hydroxyacyl-[acyl-carrier protein] => But-2-enoyl-[acyl-carrier protein] + H2O  (cytosol)

3. Enoyl-[acyl-carrier-protein] reductase (NADH) (n-C4:0) (EAR40x), EC 2.3.1.-
   But-2-enoyl-[acyl-carrier protein] + H+ + NADH => Butyryl-ACP (n-C4:0ACP) + NAD+  (cytosol)
   Genes: WP_036074113.1

4. 3-oxoacyl-[acyl-carrier-protein] synthase (n-C6:0) (3OAS60), EC 2.3.1.86
   Butyryl-ACP (n-C4:0ACP) + H+ + Malonyl-[acyl-carrier protein] => 3-Oxohexanoyl-[acyl-carrier protein] + Acyl carrier protein + CO2  (cytosol)

5. 3-oxoacyl-[acyl-carrier-protein] reductase (n-C6:0) (3OAR60), EC 2.3.1.86
   3-Oxohexanoyl-[acyl-carrier protein] + H+ + NADPH <=> (R)-3-Hydroxyhexanoyl-[acyl-carrier protein] + NADP+  (cytosol)
   Genes: WP_036069682.1 or WP_036072351.1 or WP_036073559.1

6. 3-hydroxyacyl-[acyl-carrier-protein] dehydratase (n-C6:0) (3HAD60), EC 4.2.1.59
   (R)-3-Hydroxyhexanoyl-[acyl-carrier protein] => H2O + Trans-Hex-2-enoyl-[acyl-carrier protein]  (cytosol)

7. Enoyl-[acyl-carrier-protein] reductase (NADH) (n-C6:0) (EAR60x), EC 2.3.1.-
   H+ + NADH + Trans-Hex-2-enoyl-[acyl-carrier protein] => Hexanoyl-ACP (n-C6:0ACP) + NAD+  (cytosol)
   Genes: WP_036074113.1

8. 3-oxoacyl-[acyl-carrier-protein] synthase (n-C8:0) (3OAS80), EC 2.3.1.86
   H+ + Hexanoyl-ACP (n-C6:0ACP) + Malonyl-[acyl-carrier protein] => 3-Oxooctanoyl-[acyl-carrier protein] + Acyl carrier protein + CO2  (cytosol)

9. 3-oxoacyl-[acyl-carrier-protein] reductase (n-C8:0) (3OAR80), EC 2.3.1.86
   3-Oxooctanoyl-[acyl-carrier protein] + H+ + NADPH <=> (R)-3-Hydroxyoctanoyl-[acyl-carrier protein] + NADP+  (cytosol)
   Genes: WP_036069682.1 or WP_036072351.1 or WP_036073559.1

10. 3-hydroxyacyl-[acyl-carrier-protein] dehydratase (n-C8:0) (3HAD80), EC 4.2.1.59
   (R)-3-Hydroxyoctanoyl-[acyl-carrier protein] => H2O + Trans-Oct-2-enoyl-[acyl-carrier protein]  (cytosol)

11. Enoyl-[acyl-carrier-protein] reductase (NADH) (n-C8:0) (EAR80x), EC 2.3.1.-
   H+ + NADH + Trans-Oct-2-enoyl-[acyl-carrier protein] => NAD+ + Octanoyl-ACP (n-C8:0ACP)  (cytosol)
   Genes: WP_036074113.1

12. 3-oxoacyl-[acyl-carrier-protein] synthase (n-C10:0) (3OAS100), EC 2.3.1.86
   H+ + Malonyl-[acyl-carrier protein] + Octanoyl-ACP (n-C8:0ACP) => 3-Oxodecanoyl-[acyl-carrier protein] + Acyl carrier protein + CO2  (cytosol)

13. 3-oxoacyl-[acyl-carrier-protein] reductase (n-C10:0) (3OAR100), EC 2.3.1.86
   3-Oxodecanoyl-[acyl-carrier protein] + H+ + NADPH <=> (R)-3-Hydroxydecanoyl-[acyl-carrier protein] + NADP+  (cytosol)
   Genes: WP_036069682.1 or WP_036072351.1 or WP_036073559.1

14. 3-hydroxyacyl-[acyl-carrier-protein] dehydratase (n-C10:0) (3HAD100), EC 4.2.1.59
   (R)-3-Hydroxydecanoyl-[acyl-carrier protein] => H2O + Trans-Dec-2-enoyl-[acyl-carrier protein]  (cytosol)

15. Enoyl-[acyl-carrier-protein] reductase (NADH) (n-C10:0) (EAR100x), EC 2.3.1.-
   H+ + NADH + Trans-Dec-2-enoyl-[acyl-carrier protein] => Decanoyl-ACP (n-C10:0ACP) + NAD+  (cytosol)
   Genes: WP_036074113.1

16. 3-oxoacyl-[acyl-carrier-protein] synthase (n-C12:0) (3OAS120), EC 2.3.1.86
   Decanoyl-ACP (n-C10:0ACP) + H+ + Malonyl-[acyl-carrier protein] => 3-Oxododecanoyl-[acyl-carrier protein] + Acyl carrier protein + CO2  (cytosol)

17. 3-oxoacyl-[acyl-carrier-protein] reductase (n-C12:0) (3OAR120), EC 2.3.1.86
   3-Oxododecanoyl-[acyl-carrier protein] + H+ + NADPH <=> (R)-3-Hydroxydodecanoyl-[acyl-carrier protein] + NADP+  (cytosol)
   Genes: WP_036069682.1 or WP_036072351.1 or WP_036073559.1

18. 3-hydroxyacyl-[acyl-carrier-protein] dehydratase (n-C12:0) (3HAD120), EC 4.2.1.59
   (R)-3-Hydroxydodecanoyl-[acyl-carrier protein] => H2O + Trans-Dodec-2-enoyl-[acyl-carrier protein]  (cytosol)

19. Enoyl-[acyl-carrier-protein] reductase (NADH) (n-C12:0) (EAR120x), EC 2.3.1.-
   H+ + NADH + Trans-Dodec-2-enoyl-[acyl-carrier protein] => Dodecanoyl-ACP (n-C12:0ACP) + NAD+  (cytosol)
   Genes: WP_036074113.1

20. 3-oxoacyl-[acyl-carrier-protein] synthase (n-C14:0) (3OAS140), EC 2.3.1.86
   Dodecanoyl-ACP (n-C12:0ACP) + H+ + Malonyl-[acyl-carrier protein] => 3-Oxotetradecanoyl-[acyl-carrier protein] + Acyl carrier protein + CO2  (cytosol)

21. 3-oxoacyl-[acyl-carrier-protein] reductase (n-C14:0) (3OAR140), EC 2.3.1.86
   3-Oxotetradecanoyl-[acyl-carrier protein] + H+ + NADPH <=> (R)-3-Hydroxytetradecanoyl-[acyl-carrier protein] + NADP+  (cytosol)
   Genes: WP_036069682.1 or WP_036072351.1 or WP_036073559.1

22. 3-hydroxyacyl-[acyl-carrier-protein] dehydratase (n-C14:0) (3HAD140), EC 4.2.1.59
   (R)-3-Hydroxytetradecanoyl-[acyl-carrier protein] => H2O + Trans-Tetradec-2-enoyl-[acyl-carrier protein]  (cytosol)

23. Enoyl-[acyl-carrier-protein] reductase (NADH) (n-C14:0) (EAR140x), EC 2.3.1.-
   H+ + NADH + Trans-Tetradec-2-enoyl-[acyl-carrier protein] => Myristoyl-ACP (n-C14:0ACP) + NAD+  (cytosol)
   Genes: WP_036074113.1

24. 3-oxoacyl-[acyl-carrier-protein] synthase (n-C16:0) (3OAS160), EC 2.3.1.86
   H+ + Malonyl-[acyl-carrier protein] + Myristoyl-ACP (n-C14:0ACP) => 3-Oxohexadecanoyl-[acyl-carrier protein] + Acyl carrier protein + CO2  (cytosol)

25. 3-oxoacyl-[acyl-carrier-protein] reductase (n-C16:0) (3OAR160), EC 2.3.1.86
   3-Oxohexadecanoyl-[acyl-carrier protein] + H+ + NADPH <=> R-3-hydroxypalmitoyl-[acyl-carrier protein] + NADP+  (cytosol)
   Genes: WP_036069682.1 or WP_036072351.1 or WP_036073559.1

26. 3-hydroxyacyl-[acyl-carrier-protein] dehydratase (n-C16:0) (3HAD160), EC 4.2.1.59
   R-3-hydroxypalmitoyl-[acyl-carrier protein] => H2O + Trans-Hexadec-2-enoyl-[acyl-carrier protein]  (cytosol)

27. Enoyl-[acyl-carrier-protein] reductase (NADH) (n-C16:0) (EAR160x), EC 1.3.1.9
   H+ + NADH + Trans-Hexadec-2-enoyl-[acyl-carrier protein] => NAD+ + Palmitoyl-ACP (n-C16:0ACP)  (cytosol)
   Genes: WP_036074113.1

28. 3-oxoacyl-[acyl-carrier-protein] synthase (n-C18:0) (3OAS180), EC 2.3.1.41
   H+ + Malonyl-[acyl-carrier protein] + Palmitoyl-ACP (n-C16:0ACP) => 3-Oxooctadecanoyl-[acyl-carrier protein] + Acyl carrier protein + CO2  (cytosol)

29. 3-oxoacyl-[acyl-carrier-protein] reductase (n-C18:0) (3OAR180), EC 1.1.1.100
   3-Oxooctadecanoyl-[acyl-carrier protein] + H+ + NADPH <=> (R)-3-Hydroxyoctadecanoyl-[acyl-carrier protein] + NADP+  (cytosol)
   Genes: WP_036069682.1 or WP_036072351.1 or WP_036073559.1

30. 3-hydroxyacyl-[acyl-carrier-protein] dehydratase (n-C18:0) (3HAD180), EC 4.2.1.61
   (R)-3-Hydroxyoctadecanoyl-[acyl-carrier protein] => H2O + Trans-octadec-2-enoyl-[acyl-carrier protein]  (cytosol)

31. Enoyl-[acyl-carrier-protein] reductase (NADH) (n-C18:0) (EAR180x), EC 1.3.1.9
   H+ + NADH + Trans-octadec-2-enoyl-[acyl-carrier protein] => NAD+ + Octadecanoyl-ACP (n-C18:0ACP)  (cytosol)
   Genes: WP_036074113.1

32. Acyl-[acyl-carrier-protein] synthetase (n-C14:0) (AACPS1), EC 6.2.1.20
   Acyl carrier protein + ATP + Tetradecanoate (n-C14:0) => AMP + Myristoyl-ACP (n-C14:0ACP) + Diphosphate  (cytosol)

33. Acyl-[acyl-carrier-protein] synthetase  (n-C14:1) (AACPS2), EC 6.2.1.20
   Acyl carrier protein + ATP + Tetradecenoate (n-C14:1) => AMP + Diphosphate + Cis-tetradec-7-enoyl-[acyl-carrier protein] (n-C14:1)  (cytosol)

34. 3-oxoacyl-[acyl-carrier-protein] synthase (n-C16:1) (3OAS161), EC 2.3.1.41
   H+ + Malonyl-[acyl-carrier protein] + Cis-tetradec-7-enoyl-[acyl-carrier protein] (n-C14:1) => 3-oxo-cis-palm-9-eoyl-[acyl-carrier protein] + Acyl carrier protein + CO2  (cytosol)

35. 3-oxoacyl-[acyl-carrier-protein] reductase (n-C16:1) (3OAR161), EC 1.1.1.100
   3-oxo-cis-palm-9-eoyl-[acyl-carrier protein] + H+ + NADPH => (R)-3-hydroxy-cis-palm-9-eoyl-[acyl-carrier protein] + NADP+  (cytosol)
   Genes: WP_036069682.1 or WP_036072351.1 or WP_036073559.1

36. 3-hydroxyacyl-[acyl-carrier-protein] dehydratase (n-C16:1) (3HAD161), EC 4.2.1.61
   (R)-3-hydroxy-cis-palm-9-eoyl-[acyl-carrier protein] => H2O + Trans-3-cis-9-palmitoleoyl-[acyl-carrier protein]  (cytosol)

37. Enoyl-[acyl-carrier-protein] reductase (NADH) (n-C16:1) (EAR161x), EC 1.3.1.9
   H+ + NADH + Trans-3-cis-9-palmitoleoyl-[acyl-carrier protein] => Cis-hexadec-9-enoyl-[acyl-carrier protein] (n-C16:1) + NAD+  (cytosol)
   Genes: WP_036074113.1

38. 3-oxoacyl-[acyl-carrier-protein] synthase (n-C18:1) (3OAS181), EC 2.3.1.179
   H+ + Cis-hexadec-9-enoyl-[acyl-carrier protein] (n-C16:1) + Malonyl-[acyl-carrier protein] => 3-oxo-cis-vacc-11-enoyl-[acyl-carrier protein] + Acyl carrier protein + CO2  (cytosol)

39. 3-oxoacyl-[acyl-carrier-protein] reductase (n-C18:1) (3OAR181), EC 1.1.1.100
   3-oxo-cis-vacc-11-enoyl-[acyl-carrier protein] + H+ + NADPH => (R)-3-hydroxy-cis-vacc-11-enoyl-[acyl-carrier protein] + NADP+  (cytosol)
   Genes: WP_036069682.1 or WP_036072351.1 or WP_036073559.1

40. 3-hydroxyacyl-[acyl-carrier-protein] dehydratase (n-C18:1) (3HAD181), EC 4.2.1.61
   (R)-3-hydroxy-cis-vacc-11-enoyl-[acyl-carrier protein] => H2O + Trans-3-cis-11-vacceoyl-[acyl-carrier protein]  (cytosol)

41. Enoyl-[acyl-carrier-protein] reductase (NADH) (n-C18:1) (EAR181x), EC 1.3.1.9
   H+ + NADH + Trans-3-cis-11-vacceoyl-[acyl-carrier protein] => NAD+ + Cis-octadec-11-enoyl-[acyl-carrier protein] (n-C18:1)  (cytosol)
   Genes: WP_036074113.1

42. Acyl-[acyl-carrier-protein] synthetase  (n-C16:0) (AACPS3), EC 6.2.1.20
   Acyl carrier protein + ATP + Hexadecanoate (n-C16:0) => AMP + Palmitoyl-ACP (n-C16:0ACP) + Diphosphate  (cytosol)

43. Acyl-[acyl-carrier-protein] synthetase  (n-C16:1) (AACPS4)
   Acyl carrier protein + ATP + Hexadecenoate (n-C16:1) => AMP + Cis-hexadec-9-enoyl-[acyl-carrier protein] (n-C16:1) + Diphosphate  (cytosol)

44. Acyl-[acyl-carrier-protein] synthetase  (n-C18:1) (AACPS5)
   Acyl carrier protein + ATP + Octadecenoate (n-C18:1) => AMP + Cis-octadec-11-enoyl-[acyl-carrier protein] (n-C18:1) + Diphosphate  (cytosol)

45. Acyl-[acyl-carrier-protein] synthetase  (n-C18:0) (AACPS6), EC 6.2.1.20
   Acyl carrier protein + ATP + Octadecanoate (n-C18:0) => AMP + Octadecanoyl-ACP (n-C18:0ACP) + Diphosphate  (cytosol)

46. Acyl-[acyl-carrier-protein] synthetase  (n-C12:0) (AACPS7), EC 6.2.1.
   Acyl carrier protein + ATP + Dodecanoate (n-C12:0) => AMP + Dodecanoyl-ACP (n-C12:0ACP) + Diphosphate  (cytosol)

47. Trans-2-decenoyl-ACP isomerase (T2DECAI)
   Trans-Dec-2-enoyl-[acyl-carrier protein] <=> Cis-dec-3-enoyl-[acyl-carrier protein] (n-C10:1)  (cytosol)

48. 3-oxoacyl-[acyl-carrier-protein] synthase (n-C12:1) (3OAS121), EC 2.3.1.41
   Cis-dec-3-enoyl-[acyl-carrier protein] (n-C10:1) + H+ + Malonyl-[acyl-carrier protein] => 3-oxo-cis-dodec-5-enoyl-[acyl-carrier protein] + Acyl carrier protein + CO2  (cytosol)

49. 3-oxoacyl-[acyl-carrier-protein] reductase (n-C12:1) (3OAR121), EC 1.1.1.100
   3-oxo-cis-dodec-5-enoyl-[acyl-carrier protein] + H+ + NADPH => (R)-3-hydroxy-cis-dodec-5-enoyl-[acyl-carrier protein] + NADP+  (cytosol)
   Genes: WP_036069682.1 or WP_036072351.1 or WP_036073559.1

50. 3-hydroxyacyl-[acyl-carrier-protein] dehydratase (n-C12:1) (3HAD121), EC 4.2.1.61
   (R)-3-hydroxy-cis-dodec-5-enoyl-[acyl-carrier protein] => H2O + Trans-3-cis-5-dodecenoyl-[acyl-carrier protein]  (cytosol)

51. Enoyl-[acyl-carrier-protein] reductase (NADH) (n-C12:1) (EAR121x), EC 1.3.1.9
   H+ + NADH + Trans-3-cis-5-dodecenoyl-[acyl-carrier protein] => Cis-dodec-5-enoyl-[acyl-carrier protein] (n-C12:1) + NAD+  (cytosol)
   Genes: WP_036074113.1

52. 3-oxoacyl-[acyl-carrier-protein] synthase (n-C14:1) (3OAS141), EC 2.3.1.41
   Cis-dodec-5-enoyl-[acyl-carrier protein] (n-C12:1) + H+ + Malonyl-[acyl-carrier protein] => 3-oxo-cis-myristol-7-eoyl-[acyl-carrier protein] + Acyl carrier protein + CO2  (cytosol)

53. 3-oxoacyl-[acyl-carrier-protein] reductase (n-C14:1) (3OAR141), EC 1.1.1.100
   3-oxo-cis-myristol-7-eoyl-[acyl-carrier protein] + H+ + NADPH => (R)-3-hydroxy-cis-myristol-7-eoyl-[acyl-carrier protein] + NADP+  (cytosol)
   Genes: WP_036069682.1 or WP_036072351.1 or WP_036073559.1

54. 3-hydroxyacyl-[acyl-carrier-protein] dehydratase (n-C14:1) (3HAD141), EC 4.2.1.61
   (R)-3-hydroxy-cis-myristol-7-eoyl-[acyl-carrier protein] => H2O + Trans-3-cis-7-myristoleoyl-[acyl-carrier protein]  (cytosol)

55. Enoyl-[acyl-carrier-protein] reductase (NADH) (n-C14:1) (EAR141x), EC 1.3.1.9
   H+ + NADH + Trans-3-cis-7-myristoleoyl-[acyl-carrier protein] => NAD+ + Cis-tetradec-7-enoyl-[acyl-carrier protein] (n-C14:1)  (cytosol)
   Genes: WP_036074113.1

56. D-alanine-D-alanine ligase (reversible) (ALAALAr), EC 6.3.2.4
   2 D-Alanine + ATP <=> ADP + D-Alanyl-D-alanine + H+ + Phosphate  (cytosol)
   Genes: WP_036073219.1

57. UDP-N-acetylmuramoyl-L-alanyl-D-glutamyl-meso-2,6-diaminopimeloyl-D-alanyl-D-alanine synthetase (UGMDDS), EC 6.3.2.10
   D-Alanyl-D-alanine + ATP + UDP-N-acetylmuramoyl-L-alanyl-D-gamma-glutamyl-meso-2,6-diaminopimelate => ADP + H+ + Phosphate + UDP-N-acetylmuramoyl-L-alanyl-D-glutamyl-meso-2,6-diaminopimeloyl-D-alanyl-D-alanine  (cytosol)
   Genes: WP_036073221.1

58. Phospho-N-acetylmuramoyl-pentapeptide-transferase (meso-2,6-diaminopimelate) (PAPPT3), EC 2.7.8.13
   Undecaprenyl phosphate + UDP-N-acetylmuramoyl-L-alanyl-D-glutamyl-meso-2,6-diaminopimeloyl-D-alanyl-D-alanine => Undecaprenyl-diphospho-N-acetylmuramoyl-L-alanyl-D-glutamyl-meso-2,6-diaminopimeloyl-D-alanyl-D-alanine + UMP  (cytosol)
   Genes: WP_036072316.1

59. UDP-N-acetylglucosamine-N-acetylmuramyl-(pentapeptide)pyrophosphoryl-undecaprenol N-acetylglucosamine transferase (UAGPT3), EC 2.4.1.227
   UDP-N-acetyl-D-glucosamine + Undecaprenyl-diphospho-N-acetylmuramoyl-L-alanyl-D-glutamyl-meso-2,6-diaminopimeloyl-D-alanyl-D-alanine => H+ + Undecaprenyl-diphospho-N-acetylmuramoyl-(N-acetylglucosamine)-L-ala-D-glu-meso-2,6-diaminopimeloyl-D-ala-D-ala + UDP  (cytosol)

60. Fatty-acid-CoA thioesterase (octadecanoate) (FACOAE180), EC 3.1.2.2
   H2O + Stearoyl-CoA (n-C18:0CoA) => CoA + H+ + Octadecanoate (n-C18:0)  (cytosol)

61. Fatty-acid-CoA ligase (tetradecenoate transport via vectoral Co-A coupling) (FACOAL141t2pp)
   ATP [cytosol] + CoA [cytosol] + H+ [periplasm] + Tetradecenoate (n-C14:1) [periplasm] => AMP [cytosol] + H+ [cytosol] + Diphosphate [cytosol] + Tetradecenoyl-CoA (n-C14:1CoA) [cytosol]

62. Fatty-acid-CoA thioesterase (tetradecenoate) (FACOAE141)
   H2O + Tetradecenoyl-CoA (n-C14:1CoA) => CoA + H+ + Tetradecenoate (n-C14:1)  (cytosol)

63. Fatty-acid-CoA ligase (hexadecenoate transport via vectoral Co-A coupling) (FACOAL161t2pp)
   ATP [cytosol] + CoA [cytosol] + H+ [periplasm] + Hexadecenoate (n-C16:1) [periplasm] => AMP [cytosol] + H+ [cytosol] + Hexadecenoyl-CoA (n-C16:1CoA) [cytosol] + Diphosphate [cytosol]

64. Fatty-acid-CoA thioesterase (hexadecenoate) (FACOAE161)
   H2O + Hexadecenoyl-CoA (n-C16:1CoA) => CoA + H+ + Hexadecenoate (n-C16:1)  (cytosol)
   Genes: WP_051994357.1

65. Fatty-acid-CoA ligase (octadecenoate transport via vectoral Co-A coupling) (FACOAL181t2pp)
   ATP [cytosol] + CoA [cytosol] + H+ [periplasm] + Octadecenoate (n-C18:1) [periplasm] => AMP [cytosol] + H+ [cytosol] + Octadecenoyl-CoA (n-C18:1CoA) [cytosol] + Diphosphate [cytosol]

66. Glucosamine-1-phosphate N-acetyltransferase (G1PACT), EC 2.3.1.157
   Acetyl-CoA + D-Glucosamine 1-phosphate => N-Acetyl-D-glucosamine 1-phosphate + CoA + H+  (cytosol)
   Genes: WP_036070000.1

67. UDP-N-acetylglucosamine diphosphorylase (UAGDP), EC 2.7.7.23
   N-Acetyl-D-glucosamine 1-phosphate + H+ + UTP => Diphosphate + UDP-N-acetyl-D-glucosamine  (cytosol)
   Genes: WP_036070000.1

68. UDP-N-acetylglucosamine 1-carboxyvinyltransferase (UAGCVT), EC 2.5.1.7
   Phosphoenolpyruvate + UDP-N-acetyl-D-glucosamine => Phosphate + UDP-N-acetyl-3-O-(1-carboxyvinyl)-D-glucosamine  (cytosol)

69. UDP-N-acetylenolpyruvoylglucosamine reductase (UAPGR), EC 1.3.1.98
   H+ + NADPH + UDP-N-acetyl-3-O-(1-carboxyvinyl)-D-glucosamine => NADP+ + UDP-N-acetylmuramate  (cytosol)

70. UDP-N-acetylmuramoyl-L-alanine synthetase (UAMAS), EC 6.3.2.8
   L-Alanine + ATP + UDP-N-acetylmuramate => ADP + H+ + Phosphate + UDP-N-acetylmuramoyl-L-alanine  (cytosol)
   Genes: WP_036072487.1

71. UDP-N-acetylmuramoyl-L-alanyl-D-glutamate synthetase (UAMAGS), EC 6.3.2.9
   ATP + D-Glutamate + UDP-N-acetylmuramoyl-L-alanine => ADP + H+ + Phosphate + UDP-N-acetylmuramoyl-L-alanyl-D-glutamate  (cytosol)

72. UDP-N-acetylmuramoyl-L-alanyl-D-glutamyl-meso-2,6-diaminopimelate synthetase (UAAGDS), EC 6.3.2.13
   Meso-2,6-Diaminoheptanedioate + ATP + UDP-N-acetylmuramoyl-L-alanyl-D-glutamate => ADP + H+ + Phosphate + UDP-N-acetylmuramoyl-L-alanyl-D-gamma-glutamyl-meso-2,6-diaminopimelate  (cytosol)
   Genes: WP_036072389.1

73. UTP-glucose-1-phosphate uridylyltransferase (irreversible) (GALUi), EC 2.7.7.9
   D-Glucose 1-phosphate + H+ + UTP => Diphosphate + UDPglucose  (cytosol)
   Genes: WP_036070061.1

74. UDPglucose 6-dehydrogenase (UDPGD), EC 1.1.1.22
   H2O + 2 NAD+ + UDPglucose => 3 H+ + 2 NADH + UDP-D-glucuronate  (cytosol)
   Genes: WP_036069645.1 or WP_036070023.1 or WP_036071467.1 or WP_036072246.1

75. Glutamine-fructose-6-phosphate transaminase (GF6PTA), EC 2.6.1.16
   D-Fructose 6-phosphate + L-Glutamine => D-Glucosamine 6-phosphate + L-Glutamate  (cytosol)
   Genes: WP_036072229.1

76. Phosphoglucosamine mutase (PGAMT), EC 5.4.2.10
   D-Glucosamine 1-phosphate <=> D-Glucosamine 6-phosphate  (cytosol)
   Genes: WP_036073344.1

77. Murein D,D-carboxypeptidase (murein5p3p) (periplasm) (MDDCP5ex), EC 3.4.16.4
   H2O + Two linked disacharide pentapeptide and tripeptide murein units (uncrosslinked, middle of chain) => D-Alanine + Two linked disacharide tetrapeptide and tripeptide murein units (uncrosslinked, middle of chain)  (extracellular space)
   Genes: WP_051994437.1

78. Myo-inositol 1-phosphatase (MI1PP), EC 3.1.3.25
   H2O + 1D-myo-Inositol 1-phosphate => Myo-Inositol + Phosphate  (cytosol)
   Genes: WP_051994199.1

79. Murein polymerizing transglycosylase (MPTGex)
   2 Undecaprenyl-diphospho-N-acetylmuramoyl-(N-acetylglucosamine)-L-ala-D-glu-meso-2,6-diaminopimeloyl-D-ala-D-ala => 2 H+ + Two linked disacharide pentapeptide murein units (uncrosslinked, middle of chain) + 2 Undecaprenyl diphosphate  (extracellular space)
   Genes: WP_036070528.1

80. Murein crosslinking transpeptidase 1A:(A2pm->D-ala) (periplasm) (MCTP1Aex)
   Two linked disacharide pentapeptide murein units (uncrosslinked, middle of chain) => D-Alanine + Two disacharide linked murein units, pentapeptide crosslinked tetrapeptide (A2pm->D-ala) (middle of chain)  (extracellular space)
   Genes: WP_036070528.1

81. Murein D,D-carboxypeptidase (murein5px4p) (periplasm) (MDDCP1ex), EC 3.4.16.4
   H2O + Two disacharide linked murein units, pentapeptide crosslinked tetrapeptide (A2pm->D-ala) (middle of chain) => D-Alanine + Two disacharide linked murein units, tetrapeptide corsslinked tetrapeptide (A2pm->D-ala) (middle of chain)  (extracellular space)
   Genes: WP_051994437.1

82. Murein crosslinking transpeptidase 1B:(A2pm->A2pm) (periplasm) (MCTP1Bex)
   Two linked disacharide pentapeptide murein units (uncrosslinked, middle of chain) => D-Alanyl-D-alanine + Two disacharide linked murein units, pentapeptide corsslinked tripeptide (A2pm->A2pm) (middle of chain)  (extracellular space)
   Genes: WP_036070528.1

83. Murein D,D-carboxypeptidase (murein5p5p) (periplasm) (MDDCP3ex), EC 3.4.16.4
   H2O + Two linked disacharide pentapeptide murein units (uncrosslinked, middle of chain) => D-Alanine + Two linked disacharide pentapeptide and tetrapeptide murein units (uncrosslinked, middle of chain)  (extracellular space)
   Genes: WP_051994437.1

84. Murein D,D-carboxypeptidase (murein5p4p) (periplasm) (MDDCP4ex), EC 3.4.16.4
   H2O + Two linked disacharide pentapeptide and tetrapeptide murein units (uncrosslinked, middle of chain) => D-Alanine + Two linked disacharide tetrapeptide murein units (uncrosslinked, middle of chain)  (extracellular space)
   Genes: WP_051994437.1

85. Murein polymerizing transglycosylase 2 (three linked units) (MPTG2ex)
   Two linked disacharide pentapeptide murein units (uncrosslinked, middle of chain) + Undecaprenyl-diphospho-N-acetylmuramoyl-(N-acetylglucosamine)-L-ala-D-glu-meso-2,6-diaminopimeloyl-D-ala-D-ala => H+ + Three linked disacharide pentapeptide murein units (uncrosslinked, middle of chain) + Undecaprenyl diphosphate  (extracellular space)
   Genes: WP_036070528.1

86. Murein crosslinking transpeptidase 1A:(A2pm->D-ala) (periplasm) (MCTP2Aex)
   Three linked disacharide pentapeptide murein units (uncrosslinked, middle of chain) => 2 D-Alanine + Three disacharide linked murein units (pentapeptide crosslinked tetrapeptide (A2pm->D-ala) tetrapeptide corsslinked tetrapeptide (A2pm->D-ala)) (middle of chain)  (extracellular space)
   Genes: WP_036070528.1

87. Murein D,D-carboxypeptidase (murein5px4px4p) (periplasm) (MDDCP2ex), EC 3.4.16.4
   H2O + Three disacharide linked murein units (pentapeptide crosslinked tetrapeptide (A2pm->D-ala) tetrapeptide corsslinked tetrapeptide (A2pm->D-ala)) (middle of chain) => D-Alanine + Three disacharide linked murein units (tetrapeptide crosslinked tetrapeptide (A2pm->D-ala) & tetrapeptide corsslinked tetrapeptide (A2pm->D-ala)) (middle of chain)  (extracellular space)
   Genes: WP_051994437.1

88. DTDP-4-dehydrorhamnose reductase (TDPDRR), EC 1.1.1.133
   DTDP-4-dehydro-6-deoxy-L-mannose + H+ + NADPH => DTDP-L-rhamnose + NADP+  (cytosol)
   Genes: WP_036072607.1

89. Undecaprenyl-diphosphatase (UDCPDP)
   H2O + Undecaprenyl diphosphate => H+ + Phosphate + Undecaprenyl phosphate  (cytosol)